Organism: Syntrophobotulus glycolicus DSM 8271. Proteins placed by automatic annotation (unreviewed entries).

Sub-pathway: L-glutamate 5-semialdehyde from L-glutamate
Step 1 of 2: glutamate 5-kinase (EC 2.7.2.11). Genes: proB (Sgly_2150, F0T2P0)
  L-glutamate + ATP = L-glutamyl 5-phosphate + ADP [RHEA:14877]
Step 2 of 2: glutamate-5-semialdehyde dehydrogenase (EC 1.2.1.41). Genes: proA (Sgly_2149, F0T2N9)
  L-glutamate 5-semialdehyde + phosphate + NADP(+) = L-glutamyl 5-phosphate + NADPH + H(+) [RHEA:19541]

Sub-pathway: L-proline from L-glutamate 5-semialdehyde
Step 1 of 1: pyrroline-5-carboxylate reductase (EC 1.5.1.2). Genes: proC (Sgly_2151, F0T2P1)
  L-proline + NAD(+) = (S)-1-pyrroline-5-carboxylate + NADH + 2 H(+) [RHEA:14105]
  L-proline + NADP(+) = (S)-1-pyrroline-5-carboxylate + NADPH + 2 H(+) [RHEA:14109]

Pathway: L-proline biosynthesis (amino-acid biosynthesis) in Syntrophobotulus glycolicus DSM 8271.
